Urate degradation in Pangasianodon hypophthalmus

Class: Purine metabolism. Proteins placed by automatic annotation (unreviewed entries).

Sub-pathway: (S)-allantoin from urate
Step 1 of 3: factor independent urate hydroxylase (EC 1.7.3.3). Genes: PHYPO_G00026900 (A0A5N5MVV2)
  urate + O2 + H2O = 5-hydroxyisourate + H2O2 [RHEA:21368]
Step 3 of 3: 2-oxo-4-hydroxy-4-carboxy-5-ureidoimidazoline decarboxylase (EC 4.1.1.97). Genes: PHYPO_G00129360 (A0A5N5KS64)
  5-hydroxy-2-oxo-4-ureido-2,5-dihydro-1H-imidazole-5-carboxylate + H(+) = (S)-allantoin + CO2 [RHEA:26301]
